# Protein homeostasis > ubiquitin-proteasome system > ubiquitin-fold protein conjugation > ubiquitin conjugation (ubiquitylation) > ubiquitin receptor regulatory protein (DA1)

Organism: Davidia involucrata
Source: MapMan bin assignment (PLAZA 5.0)

Genes assigned to this bin (5):
Dinv34463, Dinv39938, Dinv26790, Dinv39374, Dinv16269

Identifier: 19.2.2.1.6
Parent bin: Protein homeostasis > ubiquitin-proteasome system > ubiquitin-fold protein conjugation > ubiquitin conjugation (ubiquitylation)
